Mureine biosynthesis in Shewanella oneidensis MR-1

Genome GCF_000146165.2 (Gammaproteobacteria); 11 of 11 orthologous groups present.

- MurA, UDP-N-acetylglucosamine enolpyruvyl transferase (COG0766; EC 2.5.1.7): SO_RS18375 (WP_011073687.1, 419 aa)
  phosphoenolpyruvate + UDP-N-acetyl-alpha-D-glucosamine = UDP-N-acetyl-3-O-(1-carboxyvinyl)-alpha-D-glucosamine + phosphate
- MurB, UDP-N-acetylmuramate dehydrogenase (COG0812; 1.3.1.98): SO_RS00995 (WP_011070601.1, 341 aa)
  UDP-N-acetyl-alpha-D-muramate + NADP(+) = UDP-N-acetyl-3-O-(1-carboxyvinyl)-alpha-D-glucosamine + NADPH + H(+)
- MurC, UDP-N-acetylmuramate-alanine ligase (COG0773; EC 6.3.2.8): SO_RS17725 (WP_011073577.1, 465 aa), SO_RS19555 (WP_011073899.1, 488 aa)
  UDP-N-acetyl-alpha-D-muramate + L-alanine + ATP = UDP-N-acetyl-alpha-D-muramoyl-L-alanine + ADP + phosphate + H(+)
- MurD, UDP-N-acetylmuramoylalanine-D-glutamate ligase (COG0771; EC 6.3.2.9): SO_RS19570 (WP_011073902.1, 439 aa)
  UDP-N-acetyl-alpha-D-muramoyl-L-alanine + D-glutamate + ATP = UDP-N-acetyl-alpha-D-muramoyl-L-alanyl-D-glutamate + ADP + phosphate + H(+)
- MurE, UDP-N-acetylmuramyl tripeptide synthase (COG0769; EC 6.3.2.13): SO_RS19585 (WP_011073905.1, 492 aa)
  UDP-N-acetyl-alpha-D-muramoyl-L-alanyl-D-glutamate + meso-2,6-diaminopimelate + ATP = UDP-N-acetyl-alpha-D-muramoyl-L-alanyl-gamma-D-glutamyl-meso-2,6-diaminopimelate + ADP + phosphate + H(+)
- MurF, UDP-N-acetylmuramyl pentapeptide synthase (COG0770; EC 6.3.2.10): SO_RS19580 (WP_011073904.1, 460 aa)
  UDP-N-acetyl-alpha-D-muramoyl-L-alanyl-gamma-D-glutamyl-L-lysine + D-alanyl-D-alanine + ATP = UDP-N-acetyl-alpha-D-muramoyl-L-alanyl-gamma-D-glutamyl-L-lysyl-D-alanyl-D-alanine + ADP + phosphate + H(+)
- Rfe, UDP-N-acetylmuramyl pentapeptide phosphotransferase/UDP-N-acetylglucosamine-1-phosphate transferase (COG0472; EC 2.7.8.13): SO_RS19575 (WP_011073903.1, 360 aa)
  UDP-N-acetyl-alpha-D-muramoyl-L-alanyl-gamma-D-glutamyl-L-lysyl-D-alanyl-D-alanine + di-trans,octa-cis-undecaprenyl phosphate = Mur2Ac(oyl-L-Ala-gamma-D-Glu-L-Lys-D-Ala-D-Ala)-di-trans,octa-cis-undecaprenyl diphosphate + UMP
- MurG, UDP-N-acetylglucosamine:LPS N-acetylglucosamine transferase (COG0707; EC 2.4.1.227): SO_RS19560 (WP_011073900.1, 362 aa)
  Mur2Ac(oyl-L-Ala-gamma-D-Glu-L-Lys-D-Ala-D-Ala)-di-trans,octa-cis-undecaprenyl diphosphate + UDP-N-acetyl-alpha-D-glucosamine = beta-D-GlcNAc-(1->4)-Mur2Ac(oyl-L-Ala-gamma-D-Glu-L-Lys-D-Ala-D-Ala)-di-trans,octa-cis-undecaprenyl diphosphate + UDP + H(+)
- MurI, Glutamate racemase (COG0796; EC 5.1.1.3): SO_RS00955 (WP_011070599.1, 273 aa)
  L-glutamate = D-glutamate
- DdlA, D-alanine-D-alanine ligase (COG1181; EC 6.3.2.4): SO_RS10190 (WP_011072241.1, 336 aa)
  2 D-alanine + ATP = D-alanyl-D-alanine + ADP + phosphate + H(+)
- Alr, Alanine racemase (COG0787; EC 5.1.1.1): SO_RS18230 (WP_011073662.1, 358 aa)
  L-alanine = D-alanine
